Organism: Carpinus fangiana
Source: MapMan bin assignment (PLAZA 5.0)

Genes assigned to this bin (3):
- Cfa002837
- Cfa004430
- Cfa018340

MapMan bin: Phytohormone action > signalling peptides > NCRP (non-cysteine-rich-peptide) category > IDL-peptide activity > IDA/IDL-precursor polypeptide
Identifier: 11.10.1.5.1
Parent bin: Phytohormone action > signalling peptides > NCRP (non-cysteine-rich-peptide) category > IDL-peptide activity
